(R)-pantothenate biosynthesis in Sungouiella intermedia

Class: Cofactor biosynthesis. Proteins placed by automatic annotation (unreviewed entries).

Sub-pathway: (R)-pantoate from 3-methyl-2-oxobutanoate
Step 1 of 2: 3-methyl-2-oxobutanoate hydroxymethyltransferase (EC 2.1.2.11). Genes: SAMEA4029010_CIC11G00000005022 (A0A1L0B897)
  (6R)-5,10-methylene-5,6,7,8-tetrahydrofolate + 3-methyl-2-oxobutanoate + H2O = 2-dehydropantoate + (6S)-5,6,7,8-tetrahydrofolate [RHEA:11824]

Sub-pathway: (R)-pantothenate from (R)-pantoate and beta-alanine
Step 1 of 1: pantoate--beta-alanine ligase (AMP-forming) (EC 6.3.2.1). Genes: SAMEA4029010_CIC11G00000000920 (A0A1L0D3P7)
  (R)-pantoate + beta-alanine + ATP = (R)-pantothenate + AMP + diphosphate + H(+) [RHEA:10912]
